Organism: Spirodela polyrhiza
Source: MapMan bin assignment (MapMan store resource 545)

Genes assigned to this bin (1):
- spipo29g0004800

MapMan bin: Cytoskeleton organisation > microfilament network > actin organisation > regulatory protein (SCAB)
Identifier: 20.2.3.1
Parent bin: Cytoskeleton organisation > microfilament network > actin organisation
